MapMan bin: Protein biosynthesis > ribosome biogenesis > large ribosomal subunit (LSU) > LSU proteome > component RPL3
Species: Avicennia marina
Database: MapMan bin assignment (PLAZA 5.0)
Identifier: 17.1.2.1.1
Parent bin: Protein biosynthesis > ribosome biogenesis > large ribosomal subunit (LSU) > LSU proteome

Genes assigned to this bin (4):
MSTRG.16543, MSTRG.27835, MSTRG.27862, MSTRG.5245
